FMN biosynthesis in Sediminibacterium ginsengisoli

Class: Cofactor biosynthesis. Proteins placed by automatic annotation (unreviewed entries).

Sub-pathway: FMN from riboflavin (ATP route)
Step 1 of 1: riboflavin kinase (EC 2.7.1.26); FAD synthase (EC 2.7.7.2). Genes: SAMN04488132_1097 (A0A1T4QP47)
  riboflavin + ATP = FMN + ADP + H(+) [RHEA:14357]
  FMN + ATP + H(+) = FAD + diphosphate [RHEA:17237]
